EMBL GEMs Amycolatopsis marina CGMCC 4 3568: Valine, leucine, and isoleucine metabolism
Organism: Amycolatopsis marina CGMCC 4 3568
19 reactions and 22 genes.
The model file names no subsystems; reactions are grouped by the subsystem or pathway that their identifiers have in BiGG, VMH, KEGG or MetaCyc, so a group may be only a fragment of its pathway.

reaction | equation | compartment | EC | gene rule | PMID
3HBCOAHL: 3-hydroxyisobutyryl-CoA hydrolase | H2O + (S)-3-Hydroxyisobutyryl-CoA -> CoA + H+ + 3-Hydroxy-2-methylpropanoate | cytosol | 3.1.2.4 | - | -
HIBDkt: 3-hydroxyisobutyrate dehydrogenase | NAD+ + 3-Hydroxy-2-methylpropanoate -> H+ + NADH + (S)-Methylmalonate semialdehyde | cytosol | 1.1.1.35 | - | -
ACLS: Acetolactate synthase | H+ + 2 Pyruvate -> (S)-2-Acetolactate + CO2 | cytosol | 2.2.1.6 | (WP_091670384.1 and WP_091672278.1) or (WP_091672278.1 and WP_091672280.1) | -
ACOADH2: Acyl CoA dehydrogenase  isobutyryl CoA | O2 + 2 Isobutyryl-CoA -> 2 H2O + 2 2-Methylprop-2-enoyl-CoA | cytosol | 1.3.99.2 | WP_091669299.1 or WP_091672650.1 | -
DHAD1: Dihydroxy-acid dehydratase (2,3-dihydroxy-3-methylbutanoate) | (R)-2,3-Dihydroxy-3-methylbutanoate -> 3-Methyl-2-oxobutanoate + H2O | cytosol | 4.2.1.9 | WP_091670487.1 or WP_091672281.1 or WP_091677848.1 | -
IPPS: 2-isopropylmalate synthase | 3-Methyl-2-oxobutanoate + Acetyl-CoA + H2O -> 3-Carboxy-3-hydroxy-4-methylpentanoate + CoA + H+ | cytosol | 2.3.3.13 | WP_091671706.1 or WP_091672268.1 or WP_091678458.1 | -
IPPMIb: 2-isopropylmalate hydratase | 2-Isopropylmaleate + H2O <-> 3-Carboxy-3-hydroxy-4-methylpentanoate | cytosol | 4.2.1.33 | WP_091672253.1 and WP_091672255.1 | -
VALDHr: Valine dehydrogenase | H2O + NAD+ + L-Valine <-> 3-Methyl-2-oxobutanoate + H+ + NADH + Ammonium | cytosol | 1.4.1.23, 1.4.1.9 | WP_091672488.1 | -
VALTA: Valine transaminase | 2-Oxoglutarate + L-Valine <-> 3-Methyl-2-oxobutanoate + L-Glutamate | cytosol | 2.6.1.6 | WP_091674069.1 | -
ILETA: Isoleucine transaminase | 2-Oxoglutarate + L-Isoleucine <-> (S)-3-Methyl-2-oxopentanoate + L-Glutamate | cytosol | 2.6.1.42 | WP_091674069.1 | -
LEUTA: Leucine transaminase | 2-Oxoglutarate + L-Leucine <-> 4-Methyl-2-oxopentanoate + L-Glutamate | cytosol | 2.6.1.67 | WP_091674069.1 | -
LLEUDr: L leucine dehydrogenase | H2O + L-Leucine + NAD+ <-> 4-Methyl-2-oxopentanoate + H+ + NADH + Ammonium | cytosol | 1.4.1.9 | WP_091672488.1 | -
IPMD: 3-isopropylmalate dehydrogenase | 3-Carboxy-2-hydroxy-4-methylpentanoate + NAD+ -> 3-Carboxy-4-methyl-2-oxopentanoate + H+ + NADH | cytosol | 1.1.1.85 | WP_091672669.1 | -
OMCDC: 2-Oxo-4-methyl-3-carboxypentanoate decarboxylation | 3-Carboxy-4-methyl-2-oxopentanoate + H+ -> 4-Methyl-2-oxopentanoate + CO2 | cytosol | 1.1.1.85 | none (spontaneous) | -
IPPMIa: 3-isopropylmalate dehydratase | 3-Carboxy-2-hydroxy-4-methylpentanoate <-> 2-Isopropylmaleate + H2O | cytosol | 4.2.1.33 | WP_091672253.1 and WP_091672255.1 | -
THRD_L: L-threonine deaminase | L-Threonine -> 2-Oxobutanoate + Ammonium | cytosol | 4.3.1.19 | WP_091671799.1 or WP_091675137.1 or WP_091676819.1 or WP_091677512.1 or WP_091677963.1 | -
ACHBS: 2-aceto-2-hydroxybutanoate synthase | 2-Oxobutanoate + H+ + Pyruvate -> (S)-2-Aceto-2-hydroxybutanoate + CO2 | cytosol | 2.2.1.6 | - | -
KARA2: Ketol-acid reductoisomerase (2-Acetolactate) | (S)-2-Aceto-2-hydroxybutanoate + H+ + NADPH <-> (R)-2,3-Dihydroxy-3-methylpentanoate + NADP+ | cytosol | 1.1.1.86 | WP_091672277.1 | -
DHAD2: Dihydroxy-acid dehydratase (2,3-dihydroxy-3-methylpentanoate) | (R)-2,3-Dihydroxy-3-methylpentanoate -> (S)-3-Methyl-2-oxopentanoate + H2O | cytosol | 4.2.1.9 | WP_091672281.1 or WP_091677848.1 | -